A KEGG organism pathway
Organism: Pediococcus damnosus (Prokaryotes > Bacteria > Bacilli > Pediococcus)
The steps and any description are KEGG's general ones. This genome's genes are matched to them by orthology.
Only part of this genome's gene assignments is listed here.

Reactions:
2-Carboxy-2,5-dihydro-5-oxofuran-2-acetate <=> 2-Oxo-2,3-dihydrofuran-5-acetate. 2-Carboxy-2,5-dihydro-5-oxofuran-2-acetate <=> 2-Oxo-2,3-dihydrofuran-5-acetate + CO2 (R03470, EC 4.1.1.44). Catalysed by 4-carboxymuconolactone decarboxylase: ADU72_0042, ADU72_1080.

This pathway is Benzoate degradation - Pediococcus damnosus.
KEGG pathway pdm00362
Class: Metabolism > Xenobiotics biodegradation and metabolism
